Organism: Desulfolutivibrio sulfodismutans. Proteins placed by automatic annotation (unreviewed entries).

Sub-pathway: phenylpyruvate from prephenate
Step 1 of 1: prephenate dehydratase (EC 4.2.1.51); chorismate mutase (EC 5.4.99.5). Genes: pheA (G3N56_15135, A0A7K3NPE8)
  prephenate + H(+) = 3-phenylpyruvate + CO2 + H2O [RHEA:21648]
  chorismate = prephenate [RHEA:13897]

Pathway: L-phenylalanine biosynthesis (amino-acid biosynthesis) in Desulfolutivibrio sulfodismutans.
